Organism: Allium sativum
Source: MapMan bin assignment (PLAZA 5.0)

Genes assigned to this bin (5):
Asa2G05345, Asa5G03917, Asa1G04553, Asa8G05582, Asa5G03915

MapMan bin: Protein biosynthesis > ribosome biogenesis > large ribosomal subunit (LSU) > LSU processome > pre-60S ribosomal subunit nuclear assembly > assembly factor (NOP16)
Identifier: 17.1.2.2.1.6
Parent bin: Protein biosynthesis > ribosome biogenesis > large ribosomal subunit (LSU) > LSU processome > pre-60S ribosomal subunit nuclear assembly
